Glycerolipid metabolism - Cyprinodon tularosa (White Sands pupfish)
KEGG pathway ctul00561
Organism: Cyprinodon tularosa (White Sands pupfish) (Eukaryotes > Animals > Fishes > other Teleostei)
The steps and any description are KEGG's general ones. This genome's genes are matched to them by orthology.
Class: Metabolism > Lipid metabolism

Triacylglycerol biosynthesis (module M00089, complete in this genome)
Step 1: sn-Glycerol 3-phosphate => 1-Acyl-sn-glycerol 3-phosphate. sn-Glycerol 3-phosphate + Acyl-CoA <=> 1-Acyl-sn-glycerol 3-phosphate + CoA (R00851, EC 2.3.1.15). Catalysed by glycerol-3-phosphate O-acyltransferase 1/2: gpat2 (119778113), gpam (119779437); glycerol-3-phosphate O-acyltransferase 3/4: gpat3 (119777629), agpat9l (119778164), 119783943, 119788957.
Step 2: 1-Acyl-sn-glycerol 3-phosphate => Phosphatidate. Phosphatidate + CoA <=> 1-Acyl-sn-glycerol 3-phosphate + Acyl-CoA (R02241, EC 2.3.1.51). Catalysed by lysophosphatidate acyltransferase: agpat2 (119796467); lysocardiolipin and lysophospholipid acyltransferase: lclat1 (119775056); lysophospholipid acyltransferase 1/2: mboat1 (119777128), mboat2b (119784119), mboat2a (119797828); lysophosphatidic acid acyltransferase / lysophosphatidylinositol acyltransferase: agpat3 (119777480), agpat4 (119790629); lysophosphatidiate acyltransferase: agpat5 (119790673).
Step 3: Phosphatidate => 1,2-Diacyl-sn-glycerol. Phosphatidate + H2O <=> 1,2-Diacyl-sn-glycerol + Orthophosphate (R02239, EC 3.1.3.4). Catalysed by phospholipid phosphatase: plpp3 (119772358), plpp2a (119775715), plpp1a (119776550), 119779300, ppap2d (119785322), plpp2b (119794277), 119798021, 119798598; phosphatidate phosphatase LPIN: si:ch73-21k16.1 (119777593), lpin2 (119781294), 119791638, 119794275, lpin1 (119794618); diacylglycerol diphosphate phosphatase / phosphatidate phosphatase: plpp5 (119778127), plpp4 (119791928).
Step 4: 1,2-Diacyl-sn-glycerol => Triacylglycerol. Triacylglycerol + CoA <=> 1,2-Diacyl-sn-glycerol + Acyl-CoA (R02251, EC 2.3.1.20). Catalysed by diacylglycerol O-acyltransferase 1: dgat1b (119775181), 119779654; diacylglycerol O-acyltransferase 2: dgat2 (119771282), mogat3b (119789592).

Acylglycerol degradation (module M00098, complete in this genome)
Step 1: Triacylglycerol => 1,2-Diacyl-sn-glycerol. Triacylglycerol + H2O <=> 1,2-Diacyl-sn-glycerol + Fatty acid (R02250, EC 3.1.1.3). Catalysed by bile salt-stimulated lipase: 119772017, 119772083, 119776708; patatin-like phospholipase domain-containing protein 3: pnpla3 (119779326); patatin-like phospholipase domain-containing protein 2: 119784346, pnpla2 (119787400), 119798185; hepatic triacylglycerol lipase: lipca (119795449); endothelial lipase: lipg (119778178).
Step 2: 1,2-Diacyl-sn-glycerol => 1-Acylglycerol. 1,2-Diacyl-sn-glycerol + H2O <=> 1-Acylglycerol + Fatty acid (R02687, EC 3.1.1.3). Catalysed by bile salt-stimulated lipase: 119772017, 119772083, 119776708; patatin-like phospholipase domain-containing protein 3: pnpla3; patatin-like phospholipase domain-containing protein 2: 119784346, pnpla2, 119798185; hepatic triacylglycerol lipase: lipca; endothelial lipase: lipg.
Step 3: 1-Acylglycerol => Glycerol. 1-Acylglycerol + H2O <=> Glycerol + Fatty acid (R01351, EC 3.1.1.23). Catalysed by acylglycerol lipase: mgll (119789228); abhydrolase domain-containing protein 16A: abhd16a (119782960).

Further reactions
  Glycerol => sn-Glycerol 3-phosphate. ATP + Glycerol <=> ADP + sn-Glycerol 3-phosphate (R00847, EC 2.7.1.30). Catalysed by glycerol kinase: 119772722, gk (119780777).
  1-Acylglycerol => 1-Acyl-sn-glycerol 3-phosphate. ATP + 1-Acylglycerol <=> ADP + 1-Acyl-sn-glycerol 3-phosphate (R02757, EC 2.7.1.94). Catalysed by acylglycerol kinase: agk (119797245).
  1-Acylglycerol => 1,2-Diacyl-sn-glycerol. Acyl-CoA + 1-Acylglycerol <=> CoA + 1,2-Diacyl-sn-glycerol (R03755, EC 2.3.1.22). Catalysed by 2-acylglycerol O-acyltransferase 2: mogat2 (119771277), mogat3a (119795016); DGAT1/2-independent enzyme synthesizing storage lipids: tmem68 (119792222).
  1,2-Diacyl-sn-glycerol => Phosphatidate. ATP + 1,2-Diacyl-sn-glycerol <=> ADP + Phosphatidate (R02240, EC 2.7.1.107). Catalysed by diacylglycerol kinase (ATP): 119772986, dgkg (119775281), dgkb (119779796), dgkzb (119781652), 119784572, dgke (119790218), 119791593, dgkab (119791799), dgki (119793179), si:dkey-172j4.3 (119794501), dgkaa (119799470).
  Digalactosyl-diacylglycerol => 1,2-Diacyl-3-beta-D-galactosyl-sn-glycerol. Digalactosyl-diacylglycerol + H2O <=> 1,2-Diacyl-3-beta-D-galactosyl-sn-glycerol + D-Galactose (R04470, EC 3.2.1.22). Catalysed by alpha-galactosidase: gla (119780990).
  Triacylglycerol => Fatty acid + 1,2-Diacyl-sn-glycerol. Glycerol + Fatty acid <=> Triacylglycerol (R01350, EC 3.1.1.34). Catalysed by lipoprotein lipase: lpla (119780851), lpl2a (119780853).
  1-Acylglycerol => 1,2-Diacyl-sn-glycerol. 2,3-Dehydroacyl-CoA + 1-Acylglycerol <=> CoA + 1,2-Diacyl-sn-glycerol (R03756, EC 2.3.1.22). Catalysed by 2-acylglycerol O-acyltransferase 2: mogat2, mogat3a; DGAT1/2-independent enzyme synthesizing storage lipids: tmem68.
  Glycerone => Glycerone phosphate. ATP + Glycerone <=> ADP + Glycerone phosphate (R01011, EC 2.7.1.29). Catalysed by triose/dihydroxyacetone kinase / FAD-AMP lyase (cyclizing): tkfc (119784393).
  Glycerol <=> D-Glyceraldehyde. Glycerol + NAD+ <=> D-Glyceraldehyde + NADH + H+ (R01036, EC 1.1.1.21). Catalysed by aldehyde reductase: 119795742.
  D-Glyceraldehyde <=> D-Glycerate. D-Glyceraldehyde + NAD+ + H2O <=> D-Glycerate + NADH + H+ (R01752, EC 1.2.1.3). Catalysed by aldehyde dehydrogenase (NAD+): aldh16a1 (119772703), 119792163, aldh3a2b (119792698), 119796157, 119796160; aldehyde dehydrogenase family 9 member A1: aldh9a1b (119776054), aldh9a1a.1 (119787723); aldehyde dehydrogenase family 7 member A1: aldh7a1 (119774637).
  D-Glycerate => 2-Phospho-D-glycerate. D-Glycerate + ATP <=> 2-Phospho-D-glycerate + ADP (R08572, EC 2.7.1.165). Catalysed by glycerate 2-kinase: glyctk (119772756).
  Glycerol <=> D-Glyceraldehyde. Glycerol + NADP+ <=> D-Glyceraldehyde + NADPH + H+ (R01041, EC 1.1.1.2, 1.1.1.21). Catalysed by alcohol dehydrogenase (NADP+): akr1a1a (119786558), akr1a1b (119787595); aldehyde reductase: 119795742.

Modules complete in this genome
  Acylglycerol degradation (M00098)
  Triacylglycerol biosynthesis (M00089)
